# RNA biosynthesis > transcriptional regulation > transcription factor (HSF)

Organism: Zostera marina
Source: MapMan bin assignment (PLAZA 5.0)

Genes assigned to this bin (12):
Zosma01g02540, Zosma01g08850, Zosma01g21410, Zosma01g27440, Zosma01g34990, Zosma03g34990, Zosma04g18290, Zosma05g02100, Zosma05g28560, Zosma05g34010, Zosma06g12370, Zosma256g00030

Identifier: 15.5.13
Parent bin: RNA biosynthesis > transcriptional regulation
